A KEGG organism pathway
Organism: Paenibacillus hexagrammi (Prokaryotes > Bacteria > Bacilli > Paenibacillus)
Genes are placed on KEGG's reference pathway by orthology. The organism may not use every step.
Only part of this genome's gene assignments is listed here.

## Reactions
4-Hydroxy-2-oxopentanoate => Pyruvate + Acetaldehyde. Acetaldehyde + Pyruvate <=> 4-Hydroxy-2-oxopentanoate (R00750, EC 4.1.3.39). Catalysed by 4-hydroxy 2-oxovalerate aldolase: L0M14_25410.

The pathway described above: Dioxin degradation - Paenibacillus hexagrammi
KEGG pathway phex00621
Class: Metabolism > Xenobiotics biodegradation and metabolism
